One subsystem of EMBL GEMs Streptomyces atroolivaceus NRRL ISP 5137, a genome-scale metabolic model of Streptomyces atroolivaceus NRRL ISP 5137: 19 reactions and 31 genes.
The model file names no subsystems; reactions are grouped by the subsystem or pathway that their identifiers have in BiGG, VMH, KEGG or MetaCyc, so a group may be only a fragment of its pathway.

1. Alcohol dehydrogenase (ethanol, NADP), EC 1.1.1.1, 1.1.1.184, 1.1.1.2
   Ethanol + NADP+ <-> Acetaldehyde + H+ + NADPH  (cytosol)
   Genes: ACWM3M_RS02320 or ACWM3M_RS05675

2. Enolase, EC 4.2.1.11
   D-Glycerate 2-phosphate <-> H2O + Phosphoenolpyruvate  (cytosol)
   Genes: eno or eno

3. Pyruvate kinase, EC 2.7.1.40
   ADP + H+ + Phosphoenolpyruvate -> ATP + Pyruvate  (cytosol)
   Genes: fabF or pyk

4. Fructose-bisphosphate aldolase, EC 4.1.2.13
   D-Fructose 1,6-bisphosphate <-> Dihydroxyacetone phosphate + Glyceraldehyde 3-phosphate  (cytosol)
   Genes: fbaA or ACWM3M_RS21660 or griI

5. Triose-phosphate isomerase, EC 5.3.1.1
   Dihydroxyacetone phosphate <-> Glyceraldehyde 3-phosphate  (cytosol)
   Genes: ACWM3M_RS19765 or tpiA or ACWM3M_RS26465

6. Fructose 6-phosphate aldolase, EC 4.1.2
   D-Fructose 6-phosphate <-> Dihydroxyacetone + Glyceraldehyde 3-phosphate  (cytosol)

7. Glyceraldehyde-3-phosphate dehydrogenase, EC 1.2.1.59
   Glyceraldehyde 3-phosphate + NAD+ + Phosphate <-> 3-Phospho-D-glyceroyl phosphate + H+ + NADH  (cytosol)
   Genes: gap or ACWM3M_RS32320

8. Phosphoglycerate kinase, EC 2.7.2.3
   3-Phospho-D-glycerate + ATP <-> 3-Phospho-D-glyceroyl phosphate + ADP  (cytosol)
   Genes: ACWM3M_RS26465

9. Fructose-bisphosphatase, EC 3.1.3.11
   D-Fructose 1,6-bisphosphate + H2O -> D-Fructose 6-phosphate + Phosphate  (cytosol)
   Genes: glpX or hisN

10. Glucose-6-phosphate isomerase, EC 5.3.1.9
   D-Glucose 6-phosphate <-> D-Fructose 6-phosphate  (cytosol)
   Genes: pgi

11. Glycine-cleavage complex, EC 1.8.1.4
   NAD+ + Dihydrolipolprotein -> H+ + NADH + Lipoylprotein  (cytosol)
   Genes: ACWM3M_RS12880 and ACWM3M_RS02410

12. Hexokinase (D-glucose:ATP), EC 2.7.1.2
   ATP + D-Glucose -> ADP + D-Glucose 6-phosphate + H+  (cytosol)
   Genes: rok7B7 or ACWM3M_RS25530 or ACWM3M_RS05045 or ACWM3M_RS31730

13. PEPCK re, EC 4.1.1.32
   GTP + Oxaloacetate -> CO2 + GDP + Phosphoenolpyruvate  (cytosol)
   Genes: ACWM3M_RS12670

14. Phosphoglycerate mutase, EC 5.4.2.12
   D-Glycerate 2-phosphate <-> 3-Phospho-D-glycerate  (cytosol)
   Genes: ACWM3M_RS15575 or ACWM3M_RS24765 or ACWM3M_RS02550 or ACWM3M_RS23420

15. 1,4-alpha-glucan branching enzyme (glycogen -> bglycogen), EC 2.4.1.18
   Glycogen -> Branching glycogen  (cytosol)
   Genes: glgB

16. Glycogen debranching enzyme (bglycogen -> glycogen), EC 2.4.1.18
   Branching glycogen -> Glycogen  (cytosol)
   Genes: WP_033298815.1

17. Glycogen phosphorylase
   Glycogen + Phosphate -> D-Glucose 1-phosphate  (cytosol)
   Genes: glgP

18. Glucose-1-phosphate adenylyltransferase, EC 2.7.7.27
   ATP + D-Glucose 1-phosphate + H+ -> ADPglucose + Diphosphate  (cytosol)

19. Glycogen synthase (ADPGlc), EC 2.4.1.21
   ADPglucose -> ADP + Glycogen + H+  (cytosol)
   Genes: ACWM3M_RS07085

Subsystem: Glycolysis / Gluconeogenesis